# Protein homeostasis > ubiquitin-proteasome system > ubiquitin-fold protein conjugation > ubiquitin conjugation (ubiquitylation) > ubiquitin-ligase E3 activities > U-Box E3 ligase activities

Organism: Setaria viridis
Source: MapMan bin assignment (PLAZA 5.0)

Protein homeostasis > ubiquitin-proteasome system > ubiquitin-fold protein conjugation > ubiquitin conjugation (ubiquitylation) > ubiquitin-ligase E3 activities > U-Box E3 ligase activities > group-II ligase (26):
LOC117834885, LOC117836392, LOC117836911, LOC117838351, LOC117841703, LOC117842798, LOC117843081, LOC117846514, LOC117847034, LOC117848710, LOC117849532, LOC117851524, LOC117852209, LOC117852660, LOC117853725, LOC117853806, LOC117855323, LOC117856700, LOC117859062, LOC117859186, LOC117859748, LOC117859752, LOC117859915, LOC117860316, LOC117862916,
LOC117865509

Protein homeostasis > ubiquitin-proteasome system > ubiquitin-fold protein conjugation > ubiquitin conjugation (ubiquitylation) > ubiquitin-ligase E3 activities > U-Box E3 ligase activities > group-III ligase (14):
LOC117861529 LOC117850147 LOC117840384 LOC117845638 LOC117850146 LOC117839457 LOC117851836 LOC117837209 LOC117855929 LOC117862954 LOC117863126 LOC140221351 LOC117845250 LOC117865186

Protein homeostasis > ubiquitin-proteasome system > ubiquitin-fold protein conjugation > ubiquitin conjugation (ubiquitylation) > ubiquitin-ligase E3 activities > U-Box E3 ligase activities > bifunctional co-chaperone and E3 ubiquitin ligase (CHIP) (2):
LOC117848566 LOC117859736

Identifier: 19.2.2.1.4.2
Parent bin: Protein homeostasis > ubiquitin-proteasome system > ubiquitin-fold protein conjugation > ubiquitin conjugation (ubiquitylation) > ubiquitin-ligase E3 activities
Child terms with annotated genes: Protein homeostasis > ubiquitin-proteasome system > ubiquitin-fold protein conjugation > ubiquitin conjugation (ubiquitylation) > ubiquitin-ligase E3 activities > U-Box E3 ligase activities > group-II ligase (26); Protein homeostasis > ubiquitin-proteasome system > ubiquitin-fold protein conjugation > ubiquitin conjugation (ubiquitylation) > ubiquitin-ligase E3 activities > U-Box E3 ligase activities > group-III ligase (14); Protein homeostasis > ubiquitin-proteasome system > ubiquitin-fold protein conjugation > ubiquitin conjugation (ubiquitylation) > ubiquitin-ligase E3 activities > U-Box E3 ligase activities > bifunctional co-chaperone and E3 ubiquitin ligase (CHIP) (2)
